fatty acid β-oxidation III (unsaturated, odd number)

Organism: Zea mays Oh7B
Source: MaizeGDB_E2P2_Oh7B E2P2 pathway table (computationally predicted pathway/genome database)

Reaction steps:
1. a (3Z)-3-enoyl-CoA => a (2E)-2-enoyl-CoA (EC 5.3.3.8; ENOYL-COA-DELTA-ISOM-RXN)
   enzyme: Delta(3)-Delta(2)-enoyl-CoA isomerase, encoded by Zm00038ab122690, Zm00038ab206950, Zm00038ab241960, Zm00038ab241970, Zm00038ab292190, Zm00038ab300080, Zm00038ab346000, Zm00038ab348650

Genes (8): Zm00038ab122690, Zm00038ab206950, Zm00038ab241960, Zm00038ab241970, Zm00038ab292190, Zm00038ab300080, Zm00038ab346000, Zm00038ab348650

Identifier: PWY-5137
Pathway class: Fatty Acid Degradation
Evidence in the reference record: experimental

Summary (from the reference record of this pathway):
When fatty acids that contain a cis-double bond on odd-numbered carbons are processed by short-chain acyl-CoA oxidase, the first enzyme of the peroxisomal/glyoxisomal β-oxidation pathway of plants (see fatty acid β-oxidation II (peroxisome)), they are converted to a (3Z)-3-enoyl-CoA. These compounds must be converted to a (2E)-2-enoyl-CoA before they can be processed further [PMID 11755682]. The conversion is catalyzed by delta-3, delta2-enoyl-CoA isomerase, an activity of the multifunction protein (MFP). Such a monofunctional protein having delta-3, delta2-enoyl-CoA isomerase activity has been isolated from cucumber peroxisomes [PMID 2013292].
